Organism: Cucumis sativus
Source: MapMan bin assignment (MapMan store resource 536)

Genes assigned to this bin (1):
- csav3_4g035740

MapMan bin: Phytohormone action > strigolactone > biosynthesis > monooxygenase (MAX1)
Identifier: 11.9.1.4
Parent bin: Phytohormone action > strigolactone > biosynthesis
